One subsystem of AGORA2 Brevibacillus brevis FJAT 0809 GLX, a genome-scale metabolic model of Brevibacillus brevis FJAT 0809 GLX, version 2.01: 12 reactions and 62 genes.

reaction | equation | compartment | EC | gene rule | PMID
3, 4-Dihydroxyphenylethyleneglycol:NAD+ Oxidoreductase | 3,4-Dihydroxymandelaldehyde + proton + Nicotinamide adenine dinucleotide - reduced ⇌ 3,4-Dihydroxyphenylethyleneglycol + Nicotinamide adenine dinucleotide | cytosol | 1.1.1.1 | WP_016743558.1 or MYS_RS0120100 or MYS_RS0120095 or WP_026134182.1 or WP_016742166.1 or MYS_RS0109505 | -
3-Hydroxyphenylacetate,NADH:oxygen oxidoreductase (3-hydroxylating) | 3-Hydroxyphenylacetate + proton + Nicotinamide adenine dinucleotide - reduced + O2 → (3,4-dihydroxyphenyl)acetate + Water + Nicotinamide adenine dinucleotide | cytosol | 1.14.13.3 | MYS_RS0118575 | -
4 carboxy 2 hydroxymuconate 6 semialdehyde dehydrogenase | 5-Carboxymethyl-2-hydroxymuconate semialdehyde + Water + Nicotinamide adenine dinucleotide → 5-Carboxymethyl-2-hydroxymuconate + 2 proton + Nicotinamide adenine dinucleotide - reduced | cytosol | 1.1.1.312 | MYS_RS0118595 | -
4-hydroxyphenylacetate,nadh[c]:oxygen oxidoreductase (3-hydroxylating) | 4-hydroxyphenylacetate + proton + Nicotinamide adenine dinucleotide - reduced + O2 → (3,4-dihydroxyphenyl)acetate + Water + Nicotinamide adenine dinucleotide | cytosol | 1.14.13.3 | MYS_RS0118575 | -
3-Maleylpyruvate cis-trans-isomerase | Maleylpyruvate ⇌ 3-Fumarylpyruvate | cytosol | - | WP_016738839.1 | -
prephenate dehydrogenase | Nicotinamide adenine dinucleotide + Prephenate → 3-(4-hydroxyphenyl)pyruvate + Carbon dioxide + Nicotinamide adenine dinucleotide - reduced | cytosol | 1.3.1.12 | 1129895.3.1543_15.peg | -
4-Hydroxyphenylpyruvate:Oxygen Oxidoreductase | 3-(4-hydroxyphenyl)pyruvate + O2 → Carbon dioxide + homogentisate | cytosol | 1.13.11.27 | (MYS_RS0125600 or WP_016743081.1) or (MYS_RS0125600 or WP_016743081.1) | -
Homogentisate:Oxygen 1, 2-Oxidoreductase (Decyclizing) | homogentisate + O2 → 4-maleylacetoacetate + proton | cytosol | 1.13.11.5 | WP_016738739.1 or WP_016742414.1 or MYS_RS0100275 or MYS_RS0121590 | -
Tyrosine Transaminase | 2-Oxoglutarate + L-tyrosine ⇌ 3-(4-hydroxyphenyl)pyruvate + L-glutamate | cytosol | 2.6.1.1, 2.6.1.5, 2.6.1.57, 2.6.1.9 | 1129895.3.115_21.peg or 1129895.3.1542_17_20.peg or 1129895.3.1542_17_20.peg or 1129895.3.2234_21.peg or 1129895.3.3151_21.peg or 1129895.3.3373_21.peg or 1129895.3.3408_21.peg or 1129895.3.3590_21.peg or 1129895.3.3601_17_20.peg or 1129895.3.3601_17_20.peg or 1129895.3.3861_21.peg or 1129895.3.453_21.peg or 1129895.3.4549_21.peg or 1129895.3.4874_21.peg or 1129895.3.4915_21.peg or 1129895.3.5136_21.peg or 1129895.3.5735_21.peg | -
PrephenateNADP+ oxidoreductase(decarboxylating) | Nicotinamide adenine dinucleotide phosphate + Prephenate → 3-(4-hydroxyphenyl)pyruvate + Carbon dioxide + Nicotinamide adenine dinucleotide phosphate - reduced | cytosol | 1.3.1.13 | MYS_RS0107855 or WP_035984725.1 | -
ATP:[protein]-L-tyrosine O-phosphotransferase (receptor-type) | ATP + proton + Protein tyrosine ⇌ Protein Tyrosine Phosphate + ADP | cytosol | - | WP_026133912.1 or EL268_RS30535 or WP_035985539.1 or WP_026134140.1 or WP_016739416.1 or WP_016739594.1 or WP_049684212.1 or WP_016739121.1 or WP_016742167.1 or WP_016741288.1 or WP_016738952.1 or WP_016741284.1 or WP_012684148.1 or WP_016739441.1 or WP_015893576.1 or WP_026133960.1 or WP_016741136.1 or WP_049684200.1 or WP_016743079.1 or WP_016739494.1 or WP_016741790.1 or WP_016741491.1 or WP_026134142.1 or WP_016742804.1 or WP_049684156.1 or WP_016739602.1 or WP_016740946.1 or WP_015893307.1 | -
Catechol O-Methyltransferase | S-Adenosyl-L-methionine + Tyramine → N-methyltyraminium + S-Adenosyl-L-homocysteine + proton | cytosol | 2.1.1.6 | MYS_RS0117870 | -

Subsystem: Tyrosine metabolism